Synaptic vesicle pathway
Organism: Pan troglodytes. WikiPathways WP2267.
This pathway was inferred from Homo sapiens pathway WP2267.gpml (WP2267_r139948) with a 100.0% conversion rate.
Classified as: neuron; synaptic vesicle cycle pathway

Pathway depicting synaptic transmission of neurotransmitters from the presynaptic nerve terminal to the synaptic cleft upon depolarization. Synaptotagmin mediated transport along the nerve cell cytoskeleton indicates the initial step of this process. Originally created by Joanna S. Fong and Nathan Salomonis in the Bruce Conklin laboratory 5/12/2000 for use in GenMAPP. Genes associated with neurotransmitter reuptake from the synaptic left were obtained from the Gene Ontology term GO:0001504. For additional information see Wikipedia.

Proteins on this pathway have targeted assays available via the CPTAC Assay Portal.

Interactions:
- Neurotransmitter -- ATP1A2
- Glutamate -- (SLC1A3, CLN8, SLC25A4)
- Dopamine -- (SLC22A3, PARK7)
- L-Glutamine -- SLC38A1
- Serotonin -- SLC6A4
- (SYN1, SYN2, SYN3) leads to Synapsin P+
- ATP leads to ADP
- STXBP1 leads to (STX1B, STX2, STX1A, STX3)
- nucleus leads to nucleus (dashed line)
- RAB3A -- RIMS1
- Presynaptic membrane -- Fusion
- Ca²⁺ leads to Ca²⁺

Also drawn, without a connecting line: (SLC32A1, SLC17A8, SLC17A7, SLC17A6, SLC18A1, SLC18A2, SLC18A3); (UNC13C, UNC13B, UNC13A); SLC32A1; VAMP2; SYT1; NAPA; NSF; DNM1 [nucleus]; DNM2 [nucleus]; CACNA1A; DNM1L; DNM3; CACNA1B

Genes and proteins (51): SYN1, RAB3A, SYN2, SYN3, SYT1, VAMP2, STX1B, STX2, STX1A, STX3, SNAP25, RIMS1, STXBP1, UNC13C, UNC13B, UNC13A, CPLX3, CPLX2, CPLX1, NAPA, NSF, CACNA1A, CACNA1B, SYP, DNM1, DNM1L, DNM2, DNM3, CLTA, CLTC, CLTCL1, AP2S1, AP2A1, AP2A2, AP2B1, AP2M1, SLC32A1, SLC17A8, SLC17A7, SLC17A6, SLC18A1, SLC18A2, SLC18A3, SLC22A3, SLC38A1, PARK7, SLC1A3, CLN8, SLC6A4, SLC25A4, ATP1A2

Metabolites: L-Glutamine (HMDB0000641), Dopamine (HMDB0000073), ATP (CHEBI:15422), Ca²⁺ (CHEBI:29108), ADP (CHEBI:16761), Serotonin (HMDB0000259), Glutamate (CHEBI:29987)

Diagram labels: Anterograde transport from the trans-Golgi network; Endocytosis; Neurotransmitter uptake; NSF attachment proteins; Vesicle release; Priming; Pore formation; Docking; Active zone T-SNARES; Synaptic cleft; (upon depolarization)